Organism: Methanocalculus chunghsingensis. Proteins placed by automatic annotation (unreviewed entries).

Sub-pathway: cob(II)yrinate a,c-diamide from sirohydrochlorin (anaerobic route)
Step 6 of 10: cobalt-precorrin-5B (C(1))-methyltransferase (EC 2.1.1.195). Genes: cbiD (RJ53_10900, A0A8J8B5L5)
  Co-precorrin-5B + S-adenosyl-L-methionine = Co-precorrin-6A + S-adenosyl-L-homocysteine [RHEA:26285]
Step 10 of 10: cobyrinate a,c-diamide synthase (glutamine-hydrolyzing) (EC 6.3.5.11); Ni-sirohydrochlorin a,c-diamide synthase (EC 6.3.5.12). Genes: cbiA (RJ53_07865, A0A8J7WB16), cbiA (RJ53_09730, A0A8J7WBL0)
  cob(II)yrinate + 2 L-glutamine + 2 ATP + 2 H2O = cob(II)yrinate a,c diamide + 2 L-glutamate + 2 ADP + 2 phosphate + 2 H(+) [RHEA:26289]
  Ni-sirohydrochlorin + 2 L-glutamine + 2 ATP + 2 H2O = Ni-sirohydrochlorin a,c-diamide + 2 L-glutamate + 2 ADP + 2 phosphate + 2 H(+) [RHEA:52896]

Sub-pathway: adenosylcobalamin from cob(II)yrinate a,c-diamide
Step 7 of 7: adenosylcobinamide-GDP ribazoletransferase (EC 2.7.8.26). Genes: cobS (RJ53_06550, A0A8J7W6B7)
  alpha-ribazole + adenosylcob(III)inamide-GDP = adenosylcob(III)alamin + GMP + H(+) [RHEA:16049]
  alpha-ribazole 5'-phosphate + adenosylcob(III)inamide-GDP = adenosylcob(III)alamin 5'-phosphate + GMP + H(+) [RHEA:23560]

Not placed at a step:
Other members. Genes: cobQ (RJ53_03775, A0A8J7W5I4), cobD (RJ53_06130, A0A8J7WA25), RJ53_10920 (A0A8J7WB34), cbiN (RJ53_10880, A0A8J7WC31), RJ53_10895 (A0A8J8B508), cbiH (RJ53_10910, A0A8J8B692), RJ53_10905 (A0A8J8B7R8)

Pathway: adenosylcobalamin biosynthesis (cofactor biosynthesis) in Methanocalculus chunghsingensis.
